Neuroactive ligand-receptor interaction - Ictalurus furcatus (blue catfish)
KEGG pathway ifu04080
Organism: Ictalurus furcatus (blue catfish) (Eukaryotes > Animals > Fishes > Siluriformes)
Projected from a reference pathway through KEGG orthologs, so not all of it need apply to this organism.
Class: Environmental Information Processing > Signaling molecules and interaction

[Interactions and regulation (reference wiring, genes placed by orthology)]
* Key: -> activation, -| inhibition, => induced expression, =| repressed expression, --- binding, -+- dissociation, ..> indirect effect, -/- lost interaction, ... state change.
* Acetylcholine -> chrm1b group (chrm1b, chrm1a, chrm2b, chrm2a, chrm3a, chrm3b, chrm4a, chrm5b, chrm5a)
* L-Adrenaline/L-Noradrenaline -> adra1aa group (adra1aa, adra1ab, adra1bb, adra1ba, adra1d, adra2a, adra2b, adra2c, adra2da, adra2db, adrb1, adrb2b, adrb3a, 128620008 [ADRA1A], 128604490 [ADRA2C])
* Dopamine -> drd1a group (drd1a, drd1b, drd2b, drd2a, drd3, drd4b, drd4a, drd5a, 128612803 [DRD5])
* ghrl -> ghsrb/ghsra/128619056 [GHSR]
* pomcb/pomca -> mc2r/mc3r/mc4r
* prss1 group (prss1, zmp:0000001088, f2, plg, 128601074 [PRSS1_2_3], 128601075 [PRSS1_2_3], 128606411 [PRSS1_2_3], 128611768 [PRSS1_2_3], 128611796 [PRSS1_2_3], 128619219 [PRSS1_2_3], si:dkey-33m11.7, si:dkey-33m11.8) -> f2r group (f2r, f2rl2, 128622829 [F2RL1], 128622837 [F2RL2], si:ch211-132p1.2)
* uts2a/uts2b -> uts2r5 group (uts2r5, uts2r3, uts2r4, uts2r1, 128616940 [UTS2R])
* 128607781 [AVP] -> avpr1aa group (avpr1aa, avpr1ab, avpr2b.1, avpr2ab, avpr2aa)
* Anandamide/2-Arachidonoylglycerol -> cnr1
* 2-Acetyl-1-alkyl-sn-glycero-3-phosphocholine -> ptafr
* calca group (calca, adma, 128611981 [CALC], 128623132 [IAPP]) -> calcr group (calcr, calcrla, calcrlb, calcrl2)
* crhb group (crhb, crha, ucn1, ucn3l) -> crhr1/crhr2/128604647 [CRHR1]
* Calcitonin -> calcr group
* lypd6/lypd6b/128615927 [LYPD6] -> chrna1 group (chrna1, chrna2b, chrna2a, chrna3, chrna4b, chrna5, chrna6, chrna8, chrna7a, chrna11, chrna9a, chrnb1, chrnb1l, chrnb5a, chrnb2, chrnb3a, chrnb3b, chrnb4, chrnd, chrne, 128608889 [CHRNA1], 128617883 [CHRNA7], 128616816 [CHRNA9], 128612039 [CHRNB2])
* N-Acetylaspartylglutamate -> grin1b group (grin1b, grin1a, grin2ab, grin2aa, grin2ba, grin2ca, grin2cb, grin2db, grin2da, grin3a, grin3bb, grin3ba, 128602410 [GRIN2B])
* 4-Aminobutanoate -> gabra2a group (gabra2a, gabra4, gabra5, gabra6a, gabra6b, gabra1, gabrb1, gabrb3, gabrb2a, gabrd, gabrg1, gabrg2, gabrzb, gabrz, gabrb4, 128611208 [GABRA], 128622059 [GABRA], 128622571 [GABRB], 128614532 [GABRG])
* Acetylcholine -> chrna1 group
* Serotonin -> htr1fb group (htr1fb, htr1fa, htr1d, htr1b, htr1ab, htr2cl1, htr2b, htr2ab, htr4, htr5ab, htr5aa, htr6, htr7a, 128616987 [HTR1], 128620529 [HTR1], 128604295 [HTR4], si:dkey-247m21.3, 128608271 [HTR7], 128617329 [HTR7])
* Histamine -> parietopsin group (parietopsin, hrh1, hrh2a, hrh2b, 128610389 [HRH3])
* nmu/nms -> nmur1a group (nmur1a, nmur3, 128604025 [NMUR1], 128610688 [NMUR1])
* npffl/npvf -> npffr1l2 group (npffr1l2, npffr1l1, npffr1l3, npffr2a, 128603292 [NPFFR2])
* prlh2 -> prlhr2a/prlh2r
* pmch -> mchr2b
* gnrh2/128607536 [GNRH] -> 128600721 [GNRHR]/128620774 [GNRHR]
* trh -> trhrb group (trhrb, trhr2, trhra, 128608033 [TRHR])
* gcga/gcgb -> gcgra/gcgrb
* gcga/gcgb -> 128617414 [GLP2R]
* ATP/UTP/ADP -> p2rx2 group (p2rx2, p2rx3b, p2rx3a, p2rx4a, p2rx5, p2rx8)
* L-Glutamate -> gria1a group (gria1a, gria1b, gria2a, gria2b, gria3a, gria4a, gria4b, grik1a, grik1b, grik2, grik3, grik5, grid1a, grid2, grin1b, grin1a, grin2ab, grin2aa, grin2ba, grin2ca, grin2cb, grin2db, grin2da, grin3a, grin3bb, grin3ba, 128611084 [GRIA3], 128623714 [GRIK2], 128621715 [GRIK4], 128617291 [GRID1], 128602410 [GRIN2B])
* L-Aspartate -> gria1a group
* L-Cysteate -> gria1a group
* L-Homocysteic acid -> gria1a group
* apela -> aplnr2/aplnra/aplnrb
* agt -> agtr1b
* apln -> aplnr2/aplnra/aplnrb
* npy -> npy1r group (npy1r, npy8br, npy2r, npy7r, gpr83)
* npb/128625328 [NPB] -> npbwr2b/128619033 [NPBWR2]
* cga -> fshr
* lhb/cga -> lhcgr/128604125 [LHCGR]
* tshba/cga -> tshr
* gpha2/gphb5 -> tshr
* Melatonin -> mtnr1c group (mtnr1c, mtnr1aa, mtnr1ab, mtnr1al, mtnr1bb, mtnr1ba)
* 1-Acyl-sn-glycerol 3-phosphate -> lpar4 group (lpar4, lpar1, lpar2a, lpar2b, lpar3)
* ghrh -> ghrhrl
* pth1a/pth1b/pth2 -> pth1r/pth3r/pth2rb
* adcyap1b/adcyap1a -> adcyap1r1b/adcyap1r1a
* Glycine -> glra1 group (glra1, glra2, glra3, glrba, glrbb)
* beta-Alanine -> glra1 group
* Taurine -> glra1 group
* grp -> grpr
* kng1 -> bdkrb1 group (bdkrb1, si:dkey-63b1.1, 128612579 [BDKRB2], 128612670 [BDKRB2])
* Bombesin -> grpr
* nts -> ntsr1
* pomcb/pomca/pdyn -> oprd1b group (oprd1b, oprd1a, oprk1, oprm1, oprl1, 128609878 [OPRK1], 128619697 [OPRL1])
* Morphine -> oprd1b group
* Endomorphin-1/Endomorphin-2 -> oprd1b group
* Prostaglandin E2 -> ptger1b group (ptger1b, ptger1c, ptger2b, ptger2a, ptger3, ptger4a, ptger4c)
* Sphingosine 1-phosphate/Sphinganine 1-phosphate -> s1pr1 group (s1pr1, s1pr2, s1pr4, s1pr5a, s1pr5b, 128622480 [S1PR3])
* Leukotriene B4 -> ltb4r2a group (ltb4r2a, ltb4r2b, si:dkey-148a17.5, si:dkey-148a17.6, 128604175 [LTB4R1])
* vip/vipb -> vipr1b group (vipr1b, ghrhrb, ghrhra, vipr1a)
* Porphyrin -> tspo
* c5 -> c5ar1/128620868 [C5AR1]
* ccka/cckb -> cckbra/cckbrb/cckar
* oxt/128607774 [OXT] -> oxtrb/oxtra
* sst5/sst1.2/sst1.1 -> sstr1b group (sstr1b, sstr1a, sst3b, sstr3a, sstr5)
* hcrt -> hcrtr2
* Prostaglandin F2alpha -> ptgfr
* Prostaglandin I2 -> ptgir
* Thromboxane A2 -> tbxa2r
* rln3a group (rln3a, rln3b, rln1, insl5a) -> rxfp1 group (rxfp1, rxfp2a, rxfp2b, rxfp3.3a1, rxfp3.3a2, rxfp3.2b, rxfp3.3b, rxfp3, rxfp3.2a)
* L-Glutamate/L-Aspartate/L-Cysteate -> grm1b group (grm1b, grm1a, grm2a, grm2b, grm3, grm4, grm5a, grm5b, grm6a, grm7, grm8b, 128615221 [GRM4])
* gh1/smtlb -> 128602394 [GHR]
* Cortisol -> nr3c1/128622446 [NR3C1]
* Triiodothyronine/Thyroxine -> thrab/128615658 [THRB]
* edn1/128625291 [EDN3] -> ednraa/ednrab/128602250 [EDNRB]
* tac1 -> tacr1a
* tac1 -> tacr2
* tac3b/tac3a -> tacr3l/tacr3a/128619747 [TACR3]
* Adenosine -> adora1b group (adora1b, adora2ab, adora2b, 128625344 [ADORA1], 128606756 [ADORA2B], 128612738 [ADORA3])
* ATP/UTP/ADP -> p2ry1 group (p2ry1, p2ry4, lpar6a, lpar6b, p2ry10, lpar4, p2ry8, 128606314 [P2RY2], 128606905 [P2RY2], 128618436 [P2RY1], si:dkey-78k11.9, 128606903 [P2RY6], si:dkey-3k24.8, 128624158 [P2RY13])
* Leukotriene C4/Leukotriene D4/Leukotriene E4 -> cysltr1 group (cysltr1, cysltr3, cysltr2b, cysltr2a, 128624556 [CYSLTR1])
* 4-Aminobutanoate -> gabbr2 group (gabbr2, gabbr1a, gpr156, 128615338 [GABBR])
* lepa -> lepr
* prl2 -> prlra
* Progesterone -> pgrmc2/pgrmc1
* Progesterone -> paqr9
* Progesterone -> pgrmc2/pgrmc1

[Genes]
* 128601074: trypsin-2 [K01312; EC 3.4.21.4]
* 128601075: trypsin-2 [K01312; EC 3.4.21.4]
* 128606411: trypsin [K01312; EC 3.4.21.4]
* prss1 (128606490): trypsin-1 [K01312; EC 3.4.21.4]
* 128611768: trypsin-2 [K01312; EC 3.4.21.4]
* 128611796: trypsin [K01312; EC 3.4.21.4]
* 128619219: trypsin I-P1-like [K01312; EC 3.4.21.4]
* zmp:0000001088 (128619331): trypsin [K01312; EC 3.4.21.4]
* si:dkey-33m11.7 (128624704): trypsin [K01312; EC 3.4.21.4]
* si:dkey-33m11.8 (128624968): trypsin [K01312; EC 3.4.21.4]
* f2 (128602575): prothrombin [K01313; EC 3.4.21.5]
* plg (128600866): plasminogen [K01315; EC 3.4.21.7]
* kng1 (128614160): kininogen-1 [K03898]
* f2r (128625434): proteinase-activated receptor 1 [K03914]
* si:dkey-63b1.1 (128601029): B2 bradykinin receptor [K03916]
* 128612579: B2 bradykinin receptor-like [K03916]
* 128612670: B2 bradykinin receptor-like [K03916]
* bdkrb1 (128612888): LOW QUALITY PROTEIN: B1 bradykinin receptor [K03916]
* 128601906: complement C3 [K03990]
* 128602411: complement C3 [K03990]
* 128602412: complement C3 [K03990]
* c5 (128599020): complement C5 [K03994]
* c5ar1 (128606993): C5a anaphylatoxin chemotactic receptor 1 [K04010]
* 128620868: C3a anaphylatoxin chemotactic receptor [K04010]
* chrm1b (128603215): muscarinic acetylcholine receptor M1 [K04129]
* chrm1a (128611287): muscarinic acetylcholine receptor M1 [K04129]
* chrm2b (128611844): muscarinic acetylcholine receptor M2 [K04130]
* chrm2a (128618185): muscarinic acetylcholine receptor M2a [K04130]
* chrm3a (128613230): muscarinic acetylcholine receptor M1 [K04131]
* chrm3b (128616782): muscarinic acetylcholine receptor M3 [K04131]
* chrm4a (128603116): muscarinic acetylcholine receptor M4 [K04132]
* chrm5b (128601197): muscarinic acetylcholine receptor M5b [K04133]
* chrm5a (128613208): muscarinic acetylcholine receptor M5a [K04133]
* adra1aa (128607761): adrenergic receptor alpha-1A [K04135]
* 128620008: adrenergic receptor alpha-1A [K04135]
* adra1ab (128620189): adrenergic receptor alpha-1A [K04135]
* adra1bb (128612061): adrenergic receptor alpha-1B [K04136]
* adra1ba (128622819): adrenergic receptor alpha-1B [K04136]
* adra1d (128604414): adrenergic receptor alpha-1D [K04137]
* adra2a (128603034): adrenergic receptor alpha-2A [K04138]
* adra2b (128607378): adrenergic receptor alpha-2B [K04139]
* 128604490: adrenergic receptor alpha-2C [K04140]
* adra2c (128606000): adrenergic receptor alpha-2C [K04140]
* adra2da (128618402): adrenergic receptor alpha-2C [K04140]
* adra2db (128622258): adrenergic receptor alpha-2C [K04140]
* adrb1 (128616975): adrenergic receptor beta-1 [K04141]
* adrb2b (128622085): adrenergic receptor beta-2 [K04142]
* adrb3a (128607501): adrenergic receptor beta-3 [K04143]
* drd1a (128618564): dopamine receptor D1 [K04144]
* drd1b (128622363): dopamine receptor D1 [K04144]
* drd2b (128603698): dopamine receptor D2 [K04145]
* drd2a (128621499): dopamine receptor D2 [K04145]
* drd3 (128599968): dopamine receptor D3 [K04146]
* drd4b (128614175): dopamine receptor D4 [K04147]
* drd4a (128618647): dopamine receptor D4 [K04147]
* parietopsin (128611602): histamine receptor H1 [K04149]
* hrh1 (128625127): histamine receptor H1 [K04149]
* hrh2a (128618638): histamine receptor H2 [K04150]
* hrh2b (128620653): histamine receptor H2 [K04150]
* 128610389: histamine H3 receptor [K04151]
* htr1fb (128602416): 5-hydroxytryptamine receptor 1 [K04153]
* htr1fa (128608831): 5-hydroxytryptamine receptor 1 [K04153]
* htr1d (128612663): 5-hydroxytryptamine receptor 1 [K04153]
* htr1b (128612975): 5-hydroxytryptamine receptor 1 [K04153]
* 128616987: 5-hydroxytryptamine receptor 1 [K04153]
* 128620529: 5-hydroxytryptamine receptor 1 [K04153]
* htr1ab (128622453): 5-hydroxytryptamine receptor 1 [K04153]
* htr2cl1 (128610228): 5-hydroxytryptamine receptor 2 [K04157]
* htr2b (128613491): 5-hydroxytryptamine receptor 2 [K04157]
* htr2ab (128615761): 5-hydroxytryptamine receptor 2 [K04157]
* 128604295: 5-hydroxytryptamine receptor 4 [K04160]
* htr4 (128611479): 5-hydroxytryptamine receptor 4 [K04160]
* si:dkey-247m21.3 (128622383): 5-hydroxytryptamine receptor 4 [K04160]
* htr5ab (128609762): 5-hydroxytryptamine receptor 5 [K04161]
* htr5aa (128624472): 5-hydroxytryptamine receptor 5 [K04161]
* htr6 (128619373): 5-hydroxytryptamine receptor 6 [K04162]
* 128608271: neuromedin-U receptor 2-like [K04163]
* htr7a (128613164): 5-hydroxytryptamine receptor 7 [K04163]
* 128617329: 5-hydroxytryptamine receptor 7 [K04163]
* agtr1b (128614952): type-1 angiotensin II receptor A [K04166]
* grpr (128603142): gastrin-releasing peptide receptor [K04169]
* aplnr2 (128602609): apelin receptor [K04174]
* aplnra (128607366): apelin receptor [K04174]
* aplnrb (128620003): apelin receptor [K04174]
* cckbra (128602182): cholecystokinin A receptor [K04194]
* cckbrb (128609354): cholecystokinin A receptor [K04194]
* cckar (128610129): cholecystokinin A receptor [K04194]
* ednraa (128606083): endothelin receptor type A [K04197]
* ednrab (128619775): endothelin receptor type A [K04197]
* 128602250: endothelin receptor type B-like [K04198]
* mc2r (128624351): melanocortin 2 receptor [K04200]
* mc3r (128608272): melanocortin 3 receptor [K04201]
* mc4r (128623917): melanocortin 4 receptor [K04202]
* npy1r (128604407): neuropeptide Y receptor type 1 [K04204]
* npy8br (128607531): neuropeptide Y receptor type 1 [K04204]
* npy2r (128604061): neuropeptide Y receptor type 2 [K04205]
* npy7r (128611485): neuropeptide Y receptor type 2 [K04205]
* gpr83 (128624169): G protein-coupled receptor 83 [K04210]
* ntsr1 (128619859): neurotensin receptor 1 [K04211]
* oprd1b (128612476): delta-type opioid receptor [K04213]
* oprd1a (128616028): delta-type opioid receptor [K04213]
* oprk1 (128609596): kappa-type opioid receptor [K04214]
* 128609878: kappa-type opioid receptor [K04214]
* oprm1 (128605942): mu-type opioid receptor [K04215]
* 128619697: nociceptin receptor [K04216]
* oprl1 (128619931): nociceptin receptor [K04216]
* sstr1b (128609908): somatostatin receptor 1 [K04217]
* sstr1a (128613026): somatostatin receptor 1 [K04217]
* sst3b (128615754): somatostatin receptor 3 [K04219]
* sstr3a (128624834): somatostatin receptor 3 [K04219]
* sstr5 (128602040): somatostatin receptor 5 [K04221]
* tacr1a (128598918): tachykinin receptor 1 [K04222]
* tacr2 (128605928): tachykinin receptor 2 [K04223]
* tacr3l (128603977): tachykinin receptor 3 [K04224]
* tacr3a (128604394): tachykinin receptor 3 [K04224]
* 128619747: tachykinin receptor 3 [K04224]
* avpr1aa (128618618): arginine vasopressin receptor 1A [K04226]
* avpr1ab (128623680): arginine vasopressin receptor 1A [K04226]
* avpr2b.1 (128614759): arginine vasopressin receptor 2 [K04228]
* avpr2ab (128619233): arginine vasopressin receptor 2 [K04228]
* avpr2aa (128619562): arginine vasopressin receptor 2 [K04228]
* oxtrb (128614720): oxytocin receptor [K04229]
* oxtra (128614919): oxytocin receptor [K04229]
* 128622829: coagulation factor II (thrombin) receptor-like 1 [K04234]
* 128622837: coagulation factor II (thrombin) receptor-like 2 [K04235]
* f2rl2 (128625435): coagulation factor II (thrombin) receptor-like 2 [K04235]
* si:ch211-132p1.2 (128612099): coagulation factor II (thrombin) receptor-like 3 [K04236]
* hcrtr2 (128605292): hypocretin (orexin) receptor 2 [K04239]
* npffr1l2 (128598967): neuropeptide FF receptor 1 [K04240]
* npffr1l1 (128620717): neuropeptide FF receptor 1 [K04240]
* npffr1l3 (128620887): neuropeptide FF receptor 1 [K04240]
* uts2r5 (128600819): urotensin 2 receptor [K04241]
* uts2r3 (128613138): urotensin 2 receptor [K04241]
* uts2r4 (128615698): urotensin 2 receptor [K04241]
* 128616940: urotensin 2 receptor [K04241]
* uts2r1 (128616941): urotensin 2 receptor [K04241]
* fshr (128616523): follicle stimulating hormone receptor [K04247]
* 128604125: lutropin-choriogonadotropic hormone receptor [K04248]
* lhcgr (128605319): lutropin-choriogonadotropic hormone receptor [K04248]
* tshr (128621016): thyrotropin receptor [K04249]
* ptger1b (128599177): prostaglandin E receptor 1 [K04258]
* ptger1c (128600798): prostaglandin E receptor 1 [K04258]
* ptger2b (128601185): prostaglandin E receptor 2b subtype EP2 [K04259]
* ptger2a (128612805): prostaglandin E receptor 2a (subtype EP2) [K04259]
* ptger3 (128614587): prostaglandin E receptor 3 [K04260]
* ptger4a (128607766): prostaglandin E receptor 4 (subtype EP4) a isoform X1 [K04261]
* ptger4c (128624499): prostaglandin E receptor 4 (subtype EP4) c [K04261]
* ptgfr (128613901): prostaglandin F receptor [K04262]
* ptgir (128621449): prostacyclin receptor [K04263]
* tbxa2r (128613873): thromboxane A2 receptor [K04264]
* adora1b (128607894): adenosine receptor A1 [K04265]
* 128625344: adenosine receptor A1 [K04265]
* adora2ab (128622168): adenosine receptor A2a [K04266]
* adora2b (128603673): adenosine receptor A2b [K04267]
* 128606756: adenosine receptor A2b [K04267]
* 128612738: adenosine receptor A3 [K04268]
* 128606314: P2Y purinoceptor 2-like [K04269]
* 128606905: P2Y purinoceptor 2-like [K04269]
* p2ry1 (128607026): P2Y purinoceptor 1 [K04270]
* 128618436: P2Y purinoceptor 1 [K04270]
* si:dkey-78k11.9 (128619834): P2Y purinoceptor 1 [K04270]
* p2ry4 (128611282): P2Y purinoceptor 4 [K04271]
* 128606903: P2Y purinoceptor 3 [K04272]
* si:dkey-3k24.8 (128610042): lysophosphatidic acid receptor 6 [K04273]
* lpar6a (128621162): lysophosphatidic acid receptor 6 [K04273]
* lpar6b (128622186): lysophosphatidic acid receptor 6 [K04273]
* p2ry10 (128611761): P2Y purinoceptor 10 [K04274]
* lpar4 (128611721): lysophosphatidic acid receptor 4 [K04275]
* cnr1 (128620600): cannabinoid receptor 1 [K04277]
* ptafr (128613118): platelet-activating factor receptor [K04279]
* 128600721: gonadotropin-releasing hormone II receptor [K04280]
* 128620774: gonadotropin-releasing hormone II receptor-like [K04280]
* trhrb (128600752): thyrotropin-releasing hormone receptor [K04282]
* trhr2 (128607193): thyrotropin-releasing hormone receptor [K04282]
* 128608033: thyrotropin-releasing hormone receptor [K04282]
* trhra (128612962): thyrotropin-releasing hormone receptor [K04282]
* ghsrb (128599525): growth hormone secretagogue receptor [K04284]
* 128619056: growth hormone secretagogue receptor [K04284]
* ghsra (128621256): growth hormone secretagogue receptor [K04284]
* mtnr1c (128603270): melatonin receptor type 1A [K04285]
* mtnr1aa (128604349): melatonin receptor type 1A [K04285]
* mtnr1ab (128611330): melatonin receptor type 1A [K04285]
* mtnr1al (128611834): melatonin receptor type 1A [K04285]
* mtnr1bb (128620333): melatonin receptor type 1B [K04286]
* mtnr1ba (128621624): melatonin receptor type 1B [K04286]
* s1pr1 (128614032): sphingosine 1-phosphate receptor 1 [K04288]
* lpar1 (128620121): lysophosphatidic acid receptor 1 [K04289]
* 128622480: sphingosine 1-phosphate receptor 3 [K04290]
* lpar2a (128600083): lysophosphatidic acid receptor 2a [K04291]
* lpar2b (128602491): lysophosphatidic acid receptor 2b [K04291]
* s1pr2 (128600398): sphingosine 1-phosphate receptor 2 [K04292]
* s1pr4 (128613726): sphingosine 1-phosphate receptor 4 [K04293]
* lpar3 (128613597): lysophosphatidic acid receptor 3 [K04294]
* s1pr5a (128599937): sphingosine 1-phosphate receptor 5 [K04295]
* s1pr5b (128615748): sphingosine 1-phosphate receptor 5 [K04295]
* si:dkey-148a17.5 (128602988): leukotriene B4 receptor 1 [K04296]
* si:dkey-148a17.6 (128603138): leukotriene B4 receptor 1 [K04296]
* 128604175: leukotriene B4 receptor 1 [K04296]
* ltb4r2a (128604177): leukotriene B4 receptor 2 [K04297]
* ltb4r2b (128609867): leukotriene B4 receptor 2 [K04297]
* rxfp1 (128611922): relaxin family peptide receptor 1 [K04306]
* rxfp2a (128620203): relaxin family peptide receptor 2 [K04307]
* rxfp2b (128621204): relaxin family peptide receptor 2 [K04307]
* prlhr2a (128607508): prolactin releasing hormone receptor [K04314]
* prlh2r (128612552): prolactin releasing hormone receptor [K04314]
* cysltr1 (128611059): cysteinyl leukotriene receptor 1 [K04322]
* cysltr3 (128614529): cysteinyl leukotriene receptor 1 [K04322]
* 128624556: cysteinyl leukotriene receptor 1 [K04322]
* cysltr2b (128621147): cysteinyl leukotriene receptor 2 [K04323]
* cysltr2a (128622857): cysteinyl leukotriene receptor 2 [K04323]
* calcr (128600335): calcitonin receptor [K04576]
* calcrla (128608498): calcitonin receptor-like [K04577]
* calcrlb (128615913): calcitonin receptor-like [K04577]
* calcrl2 (128619527): calcitonin receptor-like [K04577]
* crhr1 (128601414): corticotropin releasing hormone receptor 1 [K04578]
* 128604647: corticotropin releasing hormone receptor 1 [K04578]
* crhr2 (128610568): corticotropin releasing hormone receptor 2 [K04579]
* gipr (128621634): gastric inhibitory polypeptide receptor [K04580]
* 128617414: glucagon-like peptide 2 receptor [K04582]
* gcgra (128600753): glucagon receptor [K04583]
* gcgrb (128601923): glucagon receptor [K04583]
* ghrhrl (128619276): growth hormone releasing hormone receptor [K04584]
* pth1r (128610575): parathyroid hormone receptor 1 [K04585]
* pth3r (128617469): parathyroid hormone receptor 1 [K04585]
* pth2rb (128602584): parathyroid hormone receptor 2 [K04586]
* adcyap1r1b (128614729): pituitary adenylate cyclase-activating polypeptide type I receptor [K04587]
* adcyap1r1a (128624047): pituitary adenylate cyclase-activating polypeptide type I receptor [K04587]
* 128608386: secretin receptor [K04588]
* vipr1b (128599990): vasoactive intestinal peptide receptor 1 [K04589]
* ghrhrb (128614702): vasoactive intestinal peptide receptor 1 [K04589]
* ghrhra (128624046): vasoactive intestinal peptide receptor 1 [K04589]
* vipr1a (128624235): vasoactive intestinal peptide receptor 1 [K04589]
* grm1b (128613036): metabotropic glutamate receptor 1 [K04603]
* grm1a (128616748): metabotropic glutamate receptor 1 [K04603]
* grm5a (128620036): metabotropic glutamate receptor 5 [K04604]
* grm5b (128621339): metabotropic glutamate receptor 5 [K04604]
* grm2a (128614954): metabotropic glutamate receptor 2 [K04605]
* grm2b (128624744): metabotropic glutamate receptor 2 [K04605]
* grm3 (128606927): metabotropic glutamate receptor 3 [K04606]
* grm4 (128614552): metabotropic glutamate receptor 4 [K04607]
* 128615221: metabotropic glutamate receptor 4 [K04607]
* grm6a (128608282): metabotropic glutamate receptor 6 [K04608]
* grm7 (128625250): metabotropic glutamate receptor 7 [K04609]
* grm8b (128617923): metabotropic glutamate receptor 8 [K04610]
* gabbr2 (128600511): gamma-aminobutyric acid type B receptor [K04615]
* 128615338: gamma-aminobutyric acid type B receptor [K04615]
* gabbr1a (128621175): gamma-aminobutyric acid type B receptor [K04615]
* gpr156 (128609355): gamma-aminobutyric acid type B receptor-like [K04617]
* 128608889: nicotinic acetylcholine receptor alpha-1 [K04803]
* chrna1 (128616120): nicotinic acetylcholine receptor alpha-1 [K04803]
* chrna2b (128601586): nicotinic acetylcholine receptor alpha-2 [K04804]
* chrna2a (128612224): nicotinic acetylcholine receptor alpha-2 [K04804]
* chrna3 (128606467): nicotinic acetylcholine receptor alpha-3 [K04805]
* chrna4b (128613538): nicotinic acetylcholine receptor alpha-4 [K04806]
* chrna5 (128606461): nicotinic acetylcholine receptor alpha-5 [K04807]
* chrna6 (128603999): nicotinic acetylcholine receptor alpha-6 [K04808]
* chrna8 (128604001): nicotinic acetylcholine receptor alpha-7 [K04809]
* chrna7a (128614100): nicotinic acetylcholine receptor alpha-7 [K04809]
* chrna11 (128615720): nicotinic acetylcholine receptor alpha-7 [K04809]
* 128617883: nicotinic acetylcholine receptor alpha-7 [K04809]
* chrna9a (128604010): nicotinic acetylcholine receptor alpha-9 [K04810]
* 128616816: nicotinic acetylcholine receptor alpha-9 [K04810]
* chrnb1 (128610209): nicotinic acetylcholine receptor beta-1 [K04812]
* chrnb1l (128610708): nicotinic acetylcholine receptor beta-1 [K04812]
* chrnb5a (128604358): nicotinic acetylcholine receptor beta-2 [K04813]
* chrnb2 (128607306): nicotinic acetylcholine receptor beta-2 [K04813]
* 128612039: nicotinic acetylcholine receptor beta-2 [K04813]
* chrnb3a (128604000): nicotinic acetylcholine receptor beta-3 [K04814]
* chrnb3b (128611973): nicotinic acetylcholine receptor beta-3 [K04814]
* chrnb4 (128606472): nicotinic acetylcholine receptor beta-4 [K04815]
* chrnd (128599962): nicotinic acetylcholine receptor delta [K04816]
* chrne (128603431): nicotinic acetylcholine receptor epsilon [K04817]
* 128604025: neuromedin U receptor 1 [K05052]
* 128610688: neuromedin U receptor 1 [K05052]
* nmur1a (128613744): neuromedin U receptor 1 [K05052]
* nmur3 (128625382): neuromedin U receptor 1 [K05052]
* mchr2b (128618522): melanin-concentrating hormone receptor 2 [K05054]
* lepr (128614639): leptin receptor isoform X1 [K05062]
* 128602394: growth hormone receptor [K05080]
* prlra (128622452): prolactin receptor [K05081]
* gabra2a (128605056): gamma-aminobutyric acid receptor subunit alpha [K05175]
* gabra4 (128611207): gamma-aminobutyric acid receptor subunit alpha [K05175]
* 128611208: gamma-aminobutyric acid receptor subunit alpha [K05175]
* gabra5 (128614514): gamma-aminobutyric acid receptor subunit alpha [K05175]
* gabra6a (128618114): gamma-aminobutyric acid receptor subunit alpha [K05175]
* 128622059: gamma-aminobutyric acid receptor subunit alpha [K05175]
* gabra6b (128622572): gamma-aminobutyric acid receptor subunit alpha [K05175]
* gabra1 (128622574): gamma-aminobutyric acid receptor subunit alpha [K05175]
* gabrb1 (128605466): gamma-aminobutyric acid receptor subunit beta [K05181]
* gabrb3 (128614515): gamma-aminobutyric acid receptor subunit beta [K05181]
* gabrb2a (128617985): gamma-aminobutyric acid receptor subunit beta [K05181]
* 128622571: gamma-aminobutyric acid receptor subunit beta [K05181]
* gabrd (128607640): gamma-aminobutyric acid receptor subunit delta [K05184]
* gabrg1 (128605467): gamma-aminobutyric acid receptor subunit gamma [K05186]
* 128614532: gamma-aminobutyric acid receptor subunit gamma [K05186]
* gabrg2 (128622222): gamma-aminobutyric acid receptor subunit gamma [K05186]
* gabrzb (128605861): gamma-aminobutyric acid receptor subunit pi [K05189]
* gabrz (128617176): gamma-aminobutyric acid receptor subunit pi [K05189]
* gabrb4 (128622089): gamma-aminobutyric acid receptor subunit theta [K05192]
* glra1 (128611462): glycine receptor subunit alphaZ1 [K05193]
* glra2 (128608408): glycine receptor alpha-2 [K05194]
* glra3 (128606111): glycine receptor alpha-3 [K05195]
* glrba (128604338): glycine receptor, beta a [K05196]
* glrbb (128612077): glycine receptor, beta b [K05196]
* gria1a (128611161): glutamate receptor 1 [K05197]
* gria1b (128621977): glutamate receptor 1 [K05197]
* gria2a (128604247): glutamate receptor 2 [K05198]
* gria2b (128612078): glutamate receptor 2 [K05198]
* gria3a (128603636): glutamate receptor 3 [K05199]
* 128611084: glutamate receptor 3 [K05199]
* gria4a (128621201): glutamate receptor 4 [K05200]
* gria4b (128622873): glutamate receptor 4 [K05200]
* grik1a (128620037): glutamate receptor, ionotropic kainate 1 [K05201]
* grik1b (128621042): glutamate receptor, ionotropic kainate 1 [K05201]
* grik2 (128611861): glutamate receptor, ionotropic kainate 2 [K05202]
* 128623714: glutamate receptor, ionotropic kainate 2 [K05202]
* grik3 (128612170): glutamate receptor, ionotropic kainate 3 [K05203]
* 128621715: glutamate receptor, ionotropic kainate 4 [K05204]
* grik5 (128607827): glutamate receptor, ionotropic kainate 5 [K05205]
* grid1a (128613089): glutamate receptor delta-1 subunit [K05206]
* 128617291: glutamate receptor delta-1 subunit [K05206]
* grid2 (128607829): glutamate receptor delta-2 subunit [K05207]
* grin1b (128598905): glutamate receptor ionotropic, NMDA 1 [K05208]
* grin1a (128622522): glutamate receptor ionotropic, NMDA 1 [K05208]
* grin2ab (128602358): glutamate receptor ionotropic, NMDA 2A [K05209]
* grin2aa (128617430): glutamate receptor ionotropic, NMDA 2A [K05209]
* 128602410: glutamate receptor ionotropic, NMDA 2B [K05210]
* grin2ba (128615834): glutamate receptor ionotropic, NMDA 2B [K05210]
* grin2ca (128599631): glutamate receptor ionotropic, NMDA 2C [K05211]
* grin2cb (128617269): glutamate receptor ionotropic, NMDA 2C [K05211]
* grin2db (128615702): glutamate receptor ionotropic, NMDA 2D [K05212]
* grin2da (128615792): glutamate receptor ionotropic, NMDA 2D [K05212]
* grin3a (128620748): glutamate receptor ionotropic, NMDA 3A [K05213]
* grin3bb (128613785): glutamate receptor ionotropic, NMDA 3B [K05214]
* grin3ba (128621224): glutamate receptor ionotropic, NMDA 3B [K05214]
* p2rx2 (128625598): P2X purinoceptor 2 [K05216]
* p2rx3b (128605973): P2X purinoceptor 3 [K05217]
* p2rx3a (128611898): P2X purinoceptor 3 [K05217]
* p2rx4a (128622144): P2X purinoceptor 4 [K05218]
* p2rx5 (128603471): P2X purinoceptor 5 [K05219]
* p2rx8 (128621444): P2X purinoceptor 5 [K05219]
* grp (128622861): gastrin-releasing peptide [K05224]
* apln (128611388): apelin [K05225]
* ccka (128613366): cholecystokinin [K05226]
* cckb (128623863): cholecystokinin [K05226]
* 128625291: endothelin-3 [K05227]
* pomcb (128601168): proopiomelanocortin [K05228]
* pomca (128613156): proopiomelanocortin [K05228]
* pmch (128623224): pro-melanin-concentrating hormone [K05229]
* npy (128615463): neuropeptide Y [K05232]
* nts (128606225): neurotensin [K05235]
* sst5 (128610706): somatostatin [K05237]
* sst1.2 (128620923): somatostatin [K05237]
* sst1.1 (128621358): somatostatin [K05237]
* tac1 (128616131): tachykinin 1 [K05239]
* tac3b (128614813): tachykinin 3 [K05240]
* tac3a (128619461): tachykinin 3 [K05240]
* 128607781: oxytocin-neurophysin 1-like [K05242]
* oxt (128603774): oxytocin-neurophysin 1 [K05243]
* 128607774: oxytocin-neurophysin 1 [K05243]
* gal (128611789): galanin [K05244]
* gall (128617157): galanin [K05244]
* hcrt (128602012): hypocretin (orexin) neuropeptide [K05246]
* npffl (128625200): neuropeptide FF-amide peptide [K05247]
* uts2a (128619802): urotensin 2 [K05248]
* uts2b (128624870): urotensin 2 [K05248]
* nmu (128601539): neuromedin U [K05249]
* tshba (128614687): thyrotropin subunit beta [K05251]
* 128607536: progonadoliberin-1 isoform X1 [K05252]
* gnrh2 (128622635): progonadoliberin-2 [K05252]
* trh (128607604): thyrotropin-releasing hormone [K05253]
* ghrl (128614863): ghrelin [K05254]
* crhb (128599825): corticotropin-releasing hormone [K05256]
* crha (128624206): corticotropin-releasing hormone [K05256]
* ucn3l (128623378): urocortin 2/3 [K05257]
* gcga (128603129): glucagon [K05259]
* gcgb (128609379): glucagon [K05259]
* ghrh (128625067): growth hormone-releasing hormone [K05260]
* pth1a (128611273): parathyroid hormone [K05261]
* pth1b (128614254): parathyroid hormone [K05261]
* adcyap1b (128609592): pituitary adenylate cyclase-activating polypeptide [K05262]
* adcyap1a (128609639): pituitary adenylate cyclase-activating polypeptide [K05262]
* vip (128604862): vasoactive intestinal peptide [K05264]
* vipb (128613724): vasoactive intestinal peptide [K05264]
* npb (128603130): preproneuropeptide B [K05267]
* 128625328: preproneuropeptide B [K05267]
* prlh2 (128599649): prolactin-releasing peptide [K05269]
* lepa (128606943): leptin [K05424]
* gh1 (128616278): growth hormone [K05438]
* smtlb (128620178): growth hormone [K05438]
* prl2 (128623127): prolactin [K05439]
* thrab (128617021): thyroid hormone receptor alpha [K05547]
* tspo (128614903): translocator protein [K05770]
* nr3c1 (128617660): glucocorticoid receptor isoform X1 [K05771]
* 128622446: glucocorticoid receptor-like isoform X1 [K05771]
* 128612803: dopamine receptor D5 [K05840]
* drd5a (128622862): dopamine receptor D5 [K05840]
* 128623132: islet amyloid polypeptide [K08039]
* 128615658: thyroid hormone receptor beta isoform X1 [K08362]
* kiss1ra (128613411): KISS1 receptor [K08374]
* npffr2a (128599113): neuropeptide FF receptor 2 [K08375]
* 128603292: neuropeptide FF receptor 2 [K08375]
* 128619033: neuropeptides B/W receptor 2 [K08377]
* npbwr2b (128619927): neuropeptides B/W receptor 2 [K08377]
* p2ry8 (128608758): P2Y purinoceptor 8 [K08386]
* 128624158: P2Y purinoceptor 13-like [K08388]
* rxfp3.3a1 (128602619): relaxin family peptide receptor 3 [K08397]
* rxfp3.3a2 (128613738): relaxin family peptide receptor 3 [K08397]
* rxfp3.2b (128614258): relaxin family peptide receptor 3 [K08397]
* rxfp3.3b (128618236): relaxin family peptide receptor 3 [K08397]
* rxfp3 (128622833): relaxin family peptide receptor 3 [K08397]
* rxfp3.2a (128624229): relaxin family peptide receptor 3 [K08397]
* lhb (128604860): lutropin subunit beta [K08521]
* cga (128612732): glycoprotein hormones alpha chain [K08522]
* agt (128605946): angiotensinogen [K09821]
* 128611981: calcitonin [K12332]
* calca (128613379): calcitonin [K12332]
* adma (128614230): adrenomedullin [K12333]
* pdyn (128619435): proenkephalin B (prodynorphin) [K15840]
* edn1 (128600501): endothelin-1 [K16366]
* pgrmc2 (128612937): membrane-associated progesterone receptor component 2 [K17278]
* pgrmc1 (128622211): membrane-associated progesterone receptor component 1 [K17278]
* rln3a (128599612): relaxin 3 [K22000]
* rln3b (128602242): relaxin 3 [K22000]
* rln1 (128622850): relaxin 3 [K22000]
* insl5a (128614507): insulin-like 5 [K22001]
* ucn1 (128621331): urocortin [K23142]
* pth2 (128613106): tuberoinfundibular peptide of 39 residues [K23143]
* apela (128604063): apelin receptor early endogenous ligand [K25355]
* lypd6 (128608606): Ly-6/uPAR domain-containing protein 6 [K25367]
* 128615927: Ly-6/uPAR domain-containing protein 6 [K25367]
* lypd6b (128608605): Ly-6/uPAR domain-containing protein 6B [K25368]
* gpha2 (128610774): glycoprotein hormone alpha-2 [K25483]
* gphb5 (128604794): glycoprotein hormone beta-5 [K25484]
* nms (128609314): neuromedin S [K25690]
* npvf (128616349): pro-FMRFamide-related neuropeptide VF [K25692]
* spx (128622978): spexin [K25694]
* paqr9 (128610136): membrane progestin receptor epsilon [K26170]
* ogfr (128618989): opioid growth factor receptor [K27951]
* 128624823: opioid growth factor receptor [K27951]
* 128625031: opioid growth factor receptor-like protein 1 [K27951]
